Lipoprotein biosynthesis (N-acyl transfer) in Corynebacterium otitidis ATCC 51513

Class: Protein modification. Proteins placed by automatic annotation (unreviewed entries).

Member: apolipoprotein N-acyltransferase (EC 2.3.1.269). Genes: lnt (HMPREF9719_00638, I7IX72)
  N-terminal S-1,2-diacyl-sn-glyceryl-L-cysteinyl-[lipoprotein] + a glycerophospholipid = N-acyl-S-1,2-diacyl-sn-glyceryl-L-cysteinyl-[lipoprotein] + a 2-acyl-sn-glycero-3-phospholipid + H(+) [RHEA:48228]
